A KEGG organism pathway
Organism: Porphyromonas crevioricanis (Prokaryotes > Bacteria > Bacteroidota > Porphyromonas)
Projected from a reference pathway through KEGG orthologs, so not all of it need apply to this organism.

Reaction sequence 1 (genes listed for only part of it):
1) Chorismate <=> Isochorismate. Reaction R01717. No gene is listed for this step.
2) Isochorismate => 2-Succinyl-5-enolpyruvyl-6-hydroxy-3-cyclohexene-1-carboxylate. Isochorismate + 2-Oxoglutarate <=> 2-Succinyl-5-enolpyruvyl-6-hydroxy-3-cyclohexene-1-carboxylate + CO2 (R08165, EC 2.2.1.9). Catalysed by 2-succinyl-5-enolpyruvyl-6-hydroxy-3-cyclohexene-1-carboxylate synthase: menD (NCTC12858_01269).
3) 2-Succinyl-5-enolpyruvyl-6-hydroxy-3-cyclohexene-1-carboxylate => (1R,6R)-6-Hydroxy-2-succinylcyclohexa-2,4-diene-1-carboxylate. Reaction R08166. No gene is listed for this step.
4) (1R,6R)-6-Hydroxy-2-succinylcyclohexa-2,4-diene-1-carboxylate => 2-Succinylbenzoate. Reaction R04031. No gene is listed for this step.
5) 2-Succinylbenzoate => 2-Succinylbenzoyl-CoA. ATP + 2-Succinylbenzoate + CoA <=> AMP + Diphosphate + 2-Succinylbenzoyl-CoA (R04030, EC 6.2.1.26). Catalysed by o-succinylbenzoate---CoA ligase: menE_2 (NCTC12858_01138).
6) 2-Succinylbenzoyl-CoA <=> 1,4-Dihydroxy-2-naphthoyl-CoA. 2-Succinylbenzoyl-CoA <=> 1,4-Dihydroxy-2-naphthoyl-CoA + H2O (R07263, EC 4.1.3.36). Catalysed by naphthoate synthase: menB (NCTC12858_01270).
7) 1,4-Dihydroxy-2-naphthoyl-CoA => 1,4-Dihydroxy-2-naphthoate. Reaction R07262. No gene is listed for this step.
8) 1,4-Dihydroxy-2-naphthoate + all-trans-Polyprenyl diphosphate => Demethylmenaquinol. all-trans-Polyprenyl diphosphate + 1,4-Dihydroxy-2-naphthoate <=> Demethylmenaquinol + Diphosphate + CO2 (R10757, EC 2.5.1.74). Catalysed by 1,4-dihydroxy-2-naphthoate polyprenyltransferase: menA (NCTC12858_01850).
9) Demethylmenaquinol => Menaquinol. Demethylmenaquinol + S-Adenosyl-L-methionine <=> Menaquinol + S-Adenosyl-L-homocysteine (R09736, EC 2.1.1.163). Catalysed by demethylmenaquinone methyltransferase / 2-methoxy-6-polyprenyl-1,4-benzoquinol methylase: ubiE_2 (NCTC12858_01501).

Further reactions:
2-Methoxy-6-all-trans-polyprenyl-1,4-benzoquinol => 5-Methoxy-2-methyl-3-(all-trans-polyprenyl)benzene-1,4-diol. S-Adenosyl-L-methionine + 2-Methoxy-6-all-trans-polyprenyl-1,4-benzoquinol <=> S-Adenosyl-L-homocysteine + 5-Methoxy-2-methyl-3-(all-trans-polyprenyl)benzene-1,4-diol (R09737, EC 2.1.1.201). Catalysed by demethylmenaquinone methyltransferase / 2-methoxy-6-polyprenyl-1,4-benzoquinol methylase: ubiE_2.
2-Polyprenyl-6-methoxy-1,4-benzoquinone + S-Adenosyl-L-methionine <=> 2-Polyprenyl-3-methyl-6-methoxy-1,4-benzoquinone + S-Adenosyl-L-homocysteine (R08774). Catalysed by demethylmenaquinone methyltransferase / 2-methoxy-6-polyprenyl-1,4-benzoquinol methylase: ubiE_2.

Name of this pathway: Ubiquinone and other terpenoid-quinone biosynthesis - Porphyromonas crevioricanis
KEGG pathway pcre00130
Class: Metabolism > Metabolism of cofactors and vitamins

Ubiquinone (UQ), also called coenzyme Q, and plastoquinone (PQ) are electron carriers in oxidative phosphorylation and photosynthesis, respectively. The quinoid nucleus of ubiquinone is derived from the shikimate pathway; 4-hydroxybenzoate is directly formed from chorismate in bacteria, while it can be formed from either chorismate or tyrosine in yeast. The following biosynthesis of terpenoid moiety involves reactions of prenylation, decarboxylation, and three hydroxylations alternating with three methylations. The order of these reactions are somewhat different between bacteria and yeast. Phylloquinone (vitamin K1), menaquinone (vitamin K2), and tocopherol (vitamin E) are fat-soluble vitamins. Phylloquinone is a compound present in all photosynthetic plants serving as a cofactor for photosystem I-mediated electron transport. Menaquinone is an obligatory component of the electron-transfer pathway in bacteria.
